Pentose phosphate pathway in Vespertiliibacter pulmonis

Class: Carbohydrate degradation. Proteins placed by automatic annotation (unreviewed entries).

Sub-pathway: D-ribose 5-phosphate from D-ribulose 5-phosphate (non-oxidative stage)
Step 1 of 1: ribose-5-phosphate isomerase (EC 5.3.1.6). Genes: rpiA (EDC46_1388, A0A3N4VZX3)
  aldehydo-D-ribose 5-phosphate = D-ribulose 5-phosphate [RHEA:14657]

Sub-pathway: D-glyceraldehyde 3-phosphate and beta-D-fructose 6-phosphate from D-ribose 5-phosphate and D-xylulose 5-phosphate (non-oxidative stage)
Step 2 of 3: transaldolase (EC 2.2.1.2). Genes: tal (EDC46_1593, A0A3N4VCR2)
  D-sedoheptulose 7-phosphate + D-glyceraldehyde 3-phosphate = D-erythrose 4-phosphate + beta-D-fructose 6-phosphate [RHEA:17053]

Sub-pathway: D-ribulose 5-phosphate from D-glucose 6-phosphate (oxidative stage)
Step 1 of 3: glucose-6-phosphate dehydrogenase (NADP(+)) (EC 1.1.1.49); glucose-6-phosphate dehydrogenase [NAD(P)(+)] (EC 1.1.1.363). Genes: zwf (EDC46_0777, A0A3N4W212)
  D-glucose 6-phosphate + NADP(+) = 6-phospho-D-glucono-1,5-lactone + NADPH + H(+) [RHEA:15841]
Step 2 of 3: 6-phosphogluconolactonase (EC 3.1.1.31). Genes: pgl (EDC46_0778, A0A3N4WKC6)
  6-phospho-D-glucono-1,5-lactone + H2O = 6-phospho-D-gluconate + H(+) [RHEA:12556]
Step 3 of 3: phosphogluconate dehydrogenase (NADP(+)-dependent, decarboxylating) (EC 1.1.1.44). Genes: EDC46_0780 (A0A3N4VTD3)
  6-phospho-D-gluconate + NADP(+) = D-ribulose 5-phosphate + CO2 + NADPH [RHEA:10116]
